Organism: Manihot esculenta
Source: MapMan bin assignment (MapMan store resource 540)

Genes assigned to this bin (3):
- LOC110604486 (uncharacterized LOC110604486)
- LOC110619926 (uncharacterized LOC110619926)
- LOC110622064 (uncharacterized LOC110622064)

MapMan bin: Protein biosynthesis > translation elongation > eEF2 mRNA-translocation factor activity > regulatory eEF2 diphthamide-modification > diphthamide biosynthesis chaperone (DPH3)
Identifier: 17.4.2.2.3
Parent bin: Protein biosynthesis > translation elongation > eEF2 mRNA-translocation factor activity > regulatory eEF2 diphthamide-modification
